Organism: Peptoniphilus duerdenii ATCC BAA-1640. Proteins placed by automatic annotation (unreviewed entries).

Sub-pathway: D-glyceraldehyde 3-phosphate and acetaldehyde from 2-deoxy-alpha-D-ribose 1-phosphate
Step 2 of 2: deoxyribose-phosphate aldolase (EC 4.1.2.4). Genes: deoC (HMPREF9225_1431, E0NMP2)
  2-deoxy-D-ribose 5-phosphate = D-glyceraldehyde 3-phosphate + acetaldehyde [RHEA:12821]

Pathway: 2-deoxy-D-ribose 1-phosphate degradation (carbohydrate degradation) in Peptoniphilus duerdenii ATCC BAA-1640.
